Path2Models BMID000000140616: Reactions with no subsystem (part 5 of 6)
Organism: Sulfobacillus acidophilus (strain ATCC 700253 / DSM 10332 / NAL)
793 reactions and 587 genes.

- H2O + oxaloacetate + propanoyl-CoA <-> H(+) + CoA + (2S,3S)-2-methylcitrate(3-) in the intracellular. MNXR61478_i (EC 2.3.3.5), encoded by MetaCyc_GHYT_2570_MONOMER.
- glycine + a [glycine-cleavage complex H protein] N6-lipoyl-L-lysine <-> a [glycine-cleavage complex H protein] N6-aminomethyldihydrolipoyl-L-lysine + CO(2) in the intracellular. MNXR20389_i (EC 1.4.4.2), no gene assigned.
- precorrin-6B + S-adenosyl-L-methionine <-> precorrin-7: C44H52N4O14 + S-adenosyl-L-homocysteine + CO(2) + 3 H(+) in the intracellular. RXN-13824, encoded by MetaCyc_GHYT_2332_MONOMER.
- S-adenosyl-L-homocysteine + a protein containing methylthiolated aspartate <-> S-adenosyl-L-methionine + protein polypeptide chain in the intracellular. MNXR63937_i, encoded by MetaCyc_GHYT_1909_MONOMER.
- protein polypeptide chain <-> a peptide in the intracellular. MNXR61742_i (EC 3.4.11.15, 3.4.11.20, 3.4.11.21, 3.4.11.3, 3.4.11.6, 3.4.18.1, 3.4.21.-, 3.4.21.1, 3.4.21.10, 3.4.21.100, 3.4.21.102, 3.4.21.103, 3.4.21.106, 3.4.21.107, 3.4.21.108, 3.4.21.109, 3.4.21.112, 3.4.21.117, 3.4.21.118, 3.4.21.12, 3.4.21.19, 3.4.21.2, 3.4.21.20, 3.4.21.25, 3.4.21.26, 3.4.21.3, 3.4.21.34, 3.4.21.35, 3.4.21.36, 3.4.21.37, 3.4.21.39, 3.4.21.4, 3.4.21.48, 3.4.21.49, 3.4.21.50, 3.4.21.53, 3.4.21.57, 3.4.21.59, 3.4.21.61, 3.4.21.62, 3.4.21.63, 3.4.21.64, 3.4.21.65, 3.4.21.66, 3.4.21.67, 3.4.21.70, 3.4.21.71, 3.4.21.76, 3.4.21.78, 3.4.21.79, 3.4.21.80, 3.4.21.81, 3.4.21.82, 3.4.21.90, 3.4.21.91, 3.4.21.92, 3.4.21.93, 3.4.21.94, 3.4.21.96, 3.4.21.97, 3.4.21.99, 3.4.22.1, 3.4.22.10, 3.4.22.15, 3.4.22.16, 3.4.22.2, 3.4.22.25, 3.4.22.27, 3.4.22.3, 3.4.22.30, 3.4.22.31, 3.4.22.32, 3.4.22.33, 3.4.22.34, 3.4.22.35, 3.4.22.37, 3.4.22.38, 3.4.22.39, 3.4.22.41, 3.4.22.42, 3.4.22.43, 3.4.22.44, 3.4.22.46, 3.4.22.47, 3.4.22.48, 3.4.22.50, 3.4.22.51, 3.4.22.52, 3.4.22.6, 3.4.22.67, 3.4.22.7, 3.4.22.8, 3.4.23.1, 3.4.23.12, 3.4.23.16, 3.4.23.18, 3.4.23.19, 3.4.23.2, 3.4.23.20, 3.4.23.21, 3.4.23.22, 3.4.23.23, 3.4.23.24, 3.4.23.25, 3.4.23.26, 3.4.23.28, 3.4.23.29, 3.4.23.3, 3.4.23.30, 3.4.23.31, 3.4.23.32, 3.4.23.34, 3.4.23.40, 3.4.23.41, 3.4.23.42, 3.4.23.44, 3.4.23.47, 3.4.23.49, 3.4.23.5, 3.4.24.1, 3.4.24.11, 3.4.24.12, 3.4.24.15, 3.4.24.17, 3.4.24.18, 3.4.24.20, 3.4.24.21, 3.4.24.22, 3.4.24.23, 3.4.24.24, 3.4.24.25, 3.4.24.26, 3.4.24.27, 3.4.24.28, 3.4.24.29, 3.4.24.30, 3.4.24.31, 3.4.24.33, 3.4.24.34, 3.4.24.35, 3.4.24.36, 3.4.24.37, 3.4.24.38, 3.4.24.39, 3.4.24.40, 3.4.24.41, 3.4.24.42, 3.4.24.43, 3.4.24.44, 3.4.24.45, 3.4.24.46, 3.4.24.47, 3.4.24.48, 3.4.24.49, 3.4.24.50, 3.4.24.51, 3.4.24.52, 3.4.24.53, 3.4.24.54, 3.4.24.6, 3.4.24.60, 3.4.24.61, 3.4.24.62, 3.4.24.63, 3.4.24.65, 3.4.24.66, 3.4.24.67, 3.4.24.69, 3.4.24.72, 3.4.24.73, 3.4.24.74, 3.4.24.78, 3.4.24.81, 3.4.24.83, 3.4.24.85, 3.4.25.1, 5.3.4.1), encoded by MetaCyc_GHYT_2923_MONOMER or MetaCyc_GHYT_3549_MONOMER or MetaCyc_GHYT_1010_MONOMER.
- 5-L-glutamyl amino acid + a peptide <-> a (5-L-glutamyl)-L-peptide + an L-amino acid in the intracellular. MNXR61958_i (EC 2.3.2.2), encoded by MetaCyc_GHYT_3544_MONOMER.
- an L-amino acid + L-aspartate(1-) <-> a dipetide with aspartate at N-terminal + H2O in the intracellular. MNXR36924_i (EC 3.4.13.21), encoded by MetaCyc_GHYT_1900_MONOMER.
- H2O + a peptide <-> an L-amino acid + a peptide in the intracellular. MNXR61739_i (EC 3.4.11.1, 3.4.11.14, 3.4.11.16, 3.4.11.9, 3.4.16.5, 3.4.17.1, 3.4.17.18, 3.4.17.19), encoded by MetaCyc_GHYT_1899_MONOMER.
- L-histidine zwitterion + an L-amino acid <-> a dipetide with histidine at the C terminal position + H2O in the intracellular. MNXR36923_i (EC 3.4.13.20), encoded by MetaCyc_GHYT_1090_MONOMER.
- aspartate(1-) + an L-amino acid <-> β-aspartyl dipeptide + H2O in the intracellular. MNXR37938_i (EC 3.4.19.-), encoded by MetaCyc_GHYT_2491_MONOMER.
- oligopeptide <-> a peptide in the intracellular. MNXR61783_i (EC 3.4.21.83, 3.4.24.16, 3.4.24.70), encoded by MetaCyc_GHYT_834_MONOMER.
- 2 H(+) + an N-acylated amino acid + a peptide <-> an N-acylated peptide + H2O in the intracellular. MNXR61856_i (EC 3.4.19.1), encoded by MetaCyc_GHYT_751_MONOMER or MetaCyc_GHYT_2612_MONOMER.
- H2O + a peptide with a leader sequence <-> a leader sequence + a peptide in the intracellular. MNXR61786_i (EC 3.4.21.89), encoded by MetaCyc_GHYT_2463_MONOMER.
- H2O + a protein with N-terminal methionine <-> L-methionine zwitterion + a peptide in the intracellular. MNXR61744_i (EC 3.4.11.18), encoded by MetaCyc_GHYT_332_MONOMER.
- H(+) + acetate + L-methionine zwitterion <-> methanethiol + O-acetyl-L-homoserine zwitterion in the intracellular. O-acetyl-L-homoserine:methanethiol 3-amino-3-carboxypropyltransferase (EC 2.5.1.49, 4.2.99.10), encoded by MetaCyc_GHYT_976_MONOMER or MetaCyc_GHYT_1704_MONOMER. KEGG R00651.
- 1-methylthio-xylulose 5-phosphate: C6H11O7PS + 2 H(+) <-> 1-deoxy-D-xylulose 5-phosphate(2-) + methanethiol in the intracellular. RXN-14007, no gene assigned.
- 4-methyl-5-(2-phosphonatooxyethyl)thiazole(2-) <-> C15815 + 1-deoxy-D-xylulose 5-phosphate(2-) + L-tyrosine zwitterion in the intracellular. R07464, encoded by Sulac_1303. KEGG R07464.
- 2-iminoacetate + C15815 + L-tyrosine zwitterion <-> 4-methyl-5-(2-phosphonatooxyethyl)thiazole(2-) in the intracellular. R07465, encoded by Sulac_1303. KEGG R07465.
- H2O + polypeptide <-> a peptide + tripeptide in the intracellular. MNXR61753_i (EC 3.4.14.10, 3.4.14.9), encoded by MetaCyc_GHYT_3366_MONOMER.
- H2O + a O-sialoglycoprotein <-> a peptide in the intracellular. MNXR61809_i (EC 3.4.24.57), encoded by MetaCyc_GHYT_2740_MONOMER.
- H2O + polypeptide <-> a peptide + dipeptide in the intracellular. MNXR61757_i (EC 3.4.14.5), encoded by MetaCyc_GHYT_1571_MONOMER.
- ATP + protein polypeptide chain <-> a phosphoprotein + ADP in the intracellular. ATP:protein phosphotransferase (EC 2.7.1.13, 2.7.11.1, 2.7.11.10, 2.7.11.11, 2.7.11.12, 2.7.11.13, 2.7.11.17, 2.7.11.21, 2.7.11.22, 2.7.11.24, 2.7.11.25, 2.7.11.30, 2.7.11.8, 2.7.11.9, 2.7.12.1, 2.7.12.2), encoded by MetaCyc_GHYT_1920_MONOMER or MetaCyc_GHYT_2577_MONOMER or MetaCyc_GHYT_3386_MONOMER. KEGG R00162.
- S-adenosyl-L-homocysteine + a methylated methyl acceptor <-> S-adenosyl-L-methionine + a demethylated methyl acceptor in the intracellular. MNXR49698_i (EC 2.1.1.-), no gene assigned.
- H(+) + S-adenosyl-L-homocysteine + tRNA containing 5-methylaminomethyl-2-thiouridylate <-> S-adenosyl-L-methionine + a tRNA containing 5-aminomethyl-2-thiouridine in the intracellular. S-adenosyl-L-methionine:tRNA 5-methylaminomethyl-2-thiouridine methyltransferase (EC 2.1.1.61), encoded by MetaCyc_GHYT_1605_MONOMER. KEGG R00601.
- H(+) + S-adenosyl-L-homocysteine + acetate + precorrin-6A <-> precorrin-5(8-) + S-adenosyl-L-methionine + H2O in the intracellular. MNXR32316_i (EC 2.1.1.152), no gene assigned.
- 2 H(+) + precorrin-4(8-) + S-adenosyl-L-homocysteine <-> S-adenosyl-L-methionine + precorrin-3B in the intracellular. MNXR36765_i (EC 2.1.1.131), encoded by MetaCyc_GHYT_2336_MONOMER.
- H2O + NAD(+) + precorrin-3B <-> H(+) + NADH(2-) + precorrin-3A(7-) + dioxygen in the intracellular. MNXR37261_i (EC 1.14.13.83), no gene assigned.
- H(+) + NADH(2-) + 2-methylacetoacetyl-CoA(4-) <-> 2-methyl-3-hydroxybutyryl-CoA + NAD(+) in the intracellular. MNXR61443_i (EC 1.1.1.178), encoded by MetaCyc_GHYT_3326_MONOMER.
- H2O + 2-methylbut-2-enoyl-CoA <-> 2-methyl-3-hydroxybutyryl-CoA in the intracellular. MNXR64201_i (EC 4.2.1.17), encoded by MetaCyc_GHYT_95_MONOMER or MetaCyc_GHYT_139_MONOMER or MetaCyc_GHYT_1297_MONOMER or MetaCyc_GHYT_1857_MONOMER or MetaCyc_GHYT_1880_MONOMER or MetaCyc_GHYT_3006_MONOMER or MetaCyc_GHYT_3368_MONOMER.
- H(+) + 2 ascorbate + NAD(+) <-> NADH(2-) + 2 Ascorbate radical in the intracellular. MNXR56695_i (EC 1.6.5.4), encoded by MetaCyc_GHYT_1841_MONOMER.
- H(+) + ascorbate + L-dehydroascorbate <-> 2 Ascorbate radical in the intracellular. MNXR57496_i (EC 1.11.1.11), no gene assigned.
- 2 H2O + 2 Ascorbate radical <-> 2 H(+) + 2 ascorbate + hydrogen peroxide in the intracellular. MNXR56782_i (EC 1.11.1.11), no gene assigned.
- H(+) + 2 ascorbate + hydrogen peroxide <-> ascorbate + 2 H2O + L-dehydroascorbate in the intracellular. MNXR22154_i (EC 1.11.1.11), no gene assigned.
- 3 H(+) + 2 NADH(2-) + L-histidine zwitterion <-> L-histidinol(1+) + H2O + 2 NAD(+) in the intracellular. L-Histidinol:NAD+ oxidoreductase (EC 1.1.1.23), encoded by MetaCyc_GHYT_2781_MONOMER. KEGG R01158.
- H(+) + NADH(2-) + FMNH2 + dioxygen <-> 5,6-dimethylbenzimidazole + D-erythrose 4-phosphate(2-) + unknown + NAD(+) in the intracellular. MNXR23444_i (EC 1.14.99.40), encoded by MetaCyc_GHYT_2326_MONOMER.
- H(+) + NADH(2-) + 3,24-dioxocholest-4-en-26-oyl-CoA <-> NAD(+) + 24-hydroxy-3-oxocholest-4-en-26-oyl-CoA in the intracellular. MNXR22320_i (EC 1.1.1.35), encoded by MetaCyc_GHYT_137_MONOMER or MetaCyc_GHYT_138_MONOMER or MetaCyc_GHYT_1407_MONOMER or MetaCyc_GHYT_2734_MONOMER or MetaCyc_GHYT_3553_MONOMER or MetaCyc_GHYT_3554_MONOMER.
- H(+) + NADH(2-) + 3,22-dioxochol-4-en-24-oyl-CoA <-> NAD(+) + 22-hydroxy-3-oxochol-4-en-24-oyl-CoA in the intracellular. MNXR22324_i (EC 1.1.1.35), encoded by MetaCyc_GHYT_137_MONOMER or MetaCyc_GHYT_138_MONOMER or MetaCyc_GHYT_1407_MONOMER or MetaCyc_GHYT_2734_MONOMER or MetaCyc_GHYT_3553_MONOMER or MetaCyc_GHYT_3554_MONOMER.
- DNA + NAD(+) + (deoxynucleotides)(m) <-> AMP + beta-nicotinamide D-ribonucleotide + (deoxynucleotides)(m) in the intracellular. MNXR61938_i (EC 6.5.1.2), encoded by MetaCyc_GHYT_2710_MONOMER.
- diphosphate(3-) + AMP + deoxyribonucleotide <-> deoxyribonucleotide + ATP + (deoxynucleotides)(m) in the intracellular. MNXR61937_i (EC 6.5.1.1), encoded by MetaCyc_GHYT_2710_MONOMER.
- H(+) + NADH(2-) + 3-[(3aS,4S,5R,7aS)-5-hydroxy-7a-methyl-1-oxo-octahydro-1H-inden-4-yl]-3-oxopropanoyl-CoA <-> NAD(+) + 3-[(3aS,4S,5R,7aS)-5-hydroxy-7a-methyl-1-oxo-octahydro-1H-inden-4-yl]-3-hydroxypropanoyl-CoA in the intracellular. MNXR22345_i (EC 1.1.1.35), encoded by MetaCyc_GHYT_137_MONOMER or MetaCyc_GHYT_138_MONOMER or MetaCyc_GHYT_1407_MONOMER or MetaCyc_GHYT_2734_MONOMER or MetaCyc_GHYT_3553_MONOMER or MetaCyc_GHYT_3554_MONOMER.
- H2O + (2E)-3-[(3aS,4S,5R,7aS)-5-hydroxy-7a-methyl-1-oxo-octahydro-1H-inden-4-yl]prop-2-enoyl-CoA <-> 3-[(3aS,4S,5R,7aS)-5-hydroxy-7a-methyl-1-oxo-octahydro-1H-inden-4-yl]-3-hydroxypropanoyl-CoA in the intracellular. MNXR22344_i (EC 4.2.1.-), no gene assigned.
- H(+) + NADH(2-) + 4-hydroxybenzoyl-acetyl-CoA <-> 3-(4-hydroxyphenyl)-3-hydroxy-propionyl-CoA + NAD(+) in the intracellular. MNXR21331_i (EC 1.1.1.35), encoded by MetaCyc_GHYT_137_MONOMER or MetaCyc_GHYT_138_MONOMER or MetaCyc_GHYT_1407_MONOMER or MetaCyc_GHYT_2734_MONOMER or MetaCyc_GHYT_3553_MONOMER or MetaCyc_GHYT_3554_MONOMER.
- H2O + 4-coumaroyl-CoA <-> 3-(4-hydroxyphenyl)-3-hydroxy-propionyl-CoA in the intracellular. MNXR21330_i (EC 4.2.1.17), encoded by MetaCyc_GHYT_95_MONOMER or MetaCyc_GHYT_139_MONOMER or MetaCyc_GHYT_1297_MONOMER or MetaCyc_GHYT_1857_MONOMER or MetaCyc_GHYT_1880_MONOMER or MetaCyc_GHYT_3006_MONOMER or MetaCyc_GHYT_3368_MONOMER.
- H(+) + NADH(2-) + 3-oxohexanoyl-CoA <-> (S)-3-hydroxyhexanoyl-CoA + NAD(+) in the intracellular. MNXR62629_i (EC 1.1.1.35), encoded by MetaCyc_GHYT_137_MONOMER or MetaCyc_GHYT_138_MONOMER or MetaCyc_GHYT_2734_MONOMER or MetaCyc_GHYT_3553_MONOMER.
- H(+) + NADH(2-) + 3-oxodecanoyl-CoA <-> (S)-3-hydroxydecanoyl-CoA + NAD(+) in the intracellular. MNXR62610_i (EC 1.1.1.35), encoded by MetaCyc_GHYT_137_MONOMER or MetaCyc_GHYT_138_MONOMER or MetaCyc_GHYT_2734_MONOMER or MetaCyc_GHYT_3553_MONOMER.
- NAD(+) <-> cyclic ADP-ribose: C15H20N5O13P2 + nicotinamide in the intracellular. RXN-13872, no gene assigned.
- cyclic ADP-ribose: C15H20N5O13P2 + H2O <-> ADP-D-ribose + H(+) in the intracellular. RXN-13873, no gene assigned.
- H(+) + 2-iminoacetate + hydrogen peroxide <-> glycine + dioxygen in the intracellular. MNXR22261_i (EC 1.4.3.19), encoded by MetaCyc_GHYT_1342_MONOMER.
- H2O + 4-hydroxy-2-nonenal-[Cys-Gly] conjugate <-> glycine + 4-hydroxy-2-nonenal-[L-Cys] conjugate in the intracellular. MNXR63160_i (EC 3.4.11.2), encoded by MetaCyc_GHYT_3475_MONOMER.
- S-alkyl-L-cysteine + glycine <-> a [Cys-Gly]-S-conjugate + H2O in the intracellular. MNXR36124_i (EC 3.4.11.2), encoded by MetaCyc_GHYT_3475_MONOMER.
- H2O + a glutathione-toxin conjugate <-> a [Cys-Gly]-S-conjugate + L-glutamate in the intracellular. MNXR35949_i (EC 3.4.19.9), encoded by MetaCyc_GHYT_3544_MONOMER.
- a 5,10-methylene-tetrahydrofolate + ATP + L-glutamate <-> a 5,10-methylene-tetrahydrofolate + ADP + phosphate in the intracellular. MNXR37935_i (EC 6.3.2.17), encoded by MetaCyc_GHYT_3091_MONOMER.
- a tetrahydrofolate-glutamate + ATP + L-glutamate <-> a tetrahydrofolate-glutamate + ADP + phosphate in the intracellular. MNXR37108_i (EC 6.3.2.17), encoded by MetaCyc_GHYT_3091_MONOMER.
- H2O + 4-hydroxy-2-nonenal-glutathione conjugate <-> L-glutamate + 4-hydroxy-2-nonenal-[Cys-Gly] conjugate in the intracellular. MNXR63159_i (EC 3.4.19.9), no gene assigned.
- L-glutamate + N-acetylglutaminylglutamine amide <-> L-glutamine zwitterion + N-acetylglutaminylglutamine in the intracellular. MNXR63001_i, encoded by MetaCyc_GHYT_2802_MONOMER.
- H(+) + CoA + H2O + N-acetylglutaminylglutamine <-> acetyl-CoA(4-) + 2 L-glutamine zwitterion in the intracellular. MNXR63000_i, no gene assigned.
- CoA + chloramphenicol 3-acetate <-> acetyl-CoA(4-) + chloramphenicol in the intracellular. Acetyl-CoA:chloramphenicol O3-acetyltransferase (EC 2.3.1.28), encoded by MetaCyc_GHYT_2964_MONOMER. KEGG R03065.
- CoA + 3-oxo-5,6-dehydrosuberyl-CoA <-> acetyl-CoA(4-) + 2,3-dehydroadipyl-CoA in the intracellular. MNXR63950_i (EC 2.3.1.16, 2.3.1.n11), encoded by MetaCyc_GHYT_1881_MONOMER.
- H2O + 2,3-dehydroadipyl-CoA <-> 3-hydroxyadipyl-CoA in the intracellular. MNXR63951_i (EC 4.2.1.17), encoded by MetaCyc_GHYT_95_MONOMER or MetaCyc_GHYT_139_MONOMER or MetaCyc_GHYT_1297_MONOMER or MetaCyc_GHYT_1857_MONOMER or MetaCyc_GHYT_1880_MONOMER or MetaCyc_GHYT_3006_MONOMER or MetaCyc_GHYT_3368_MONOMER.
- 3 H(+) + acetyl-CoA(4-) + 3-hydroxyadipyl-CoA <-> CoA + 2-[(1R,6S)-1,6-dihydroxycyclohexa-2,4-dien-1-yl]acetyl-coA + 2 H2O in the intracellular. MNXR55229_i, encoded by MetaCyc_GHYT_95_MONOMER or MetaCyc_GHYT_1297_MONOMER or MetaCyc_GHYT_1857_MONOMER or MetaCyc_GHYT_1880_MONOMER or MetaCyc_GHYT_3368_MONOMER.
- H2O + 3-[(3aS,4S,5R,7aS)-5-hydroxy-7a-methyl-1-oxo-octahydro-1H-inden-4-yl]-3-oxopropanoyl-CoA <-> H(+) + 3-[(3aS,4S,5R,7aS)-5-hydroxy-7a-methyl-1-oxo-octahydro-1H-indene-4-carboxylate + acetyl-CoA(4-) in the intracellular. MNXR22346_i (EC 3.1.2.-), no gene assigned.
- CoA + 3-oxo-fatty acyl-CoA(4-) <-> acetyl-CoA(4-) + a 2,3,4-saturated fatty acyl CoA in the intracellular. MNXR61995_i (EC 2.3.1.16), encoded by MetaCyc_GHYT_3552_MONOMER.
- 2 H2O + 2 ATP + 2 L-glutamine zwitterion + cobyrinate <-> 3 H(+) + 2 ADP + 2 L-glutamate + 2 phosphate + cob(II)yrinic acid a,c diamide(4-) in the intracellular. MNXR63614_i (EC 6.3.5.11), encoded by MetaCyc_GHYT_852_MONOMER or MetaCyc_GHYT_2328_MONOMER or MetaCyc_GHYT_3191_MONOMER.
- 3 H(+) + flavin mononucleotide + 2 cob(I)yrinate a,c-diamide <-> FMNH2 + 2 cob(II)yrinic acid a,c diamide(4-) in the intracellular. MNXR62101_i (EC 1.16.8.1), encoded by MetaCyc_GHYT_2326_MONOMER.
- 2 Fe(2+) + 2 dioxygen <-> 2 Fe(3+) + 2 superoxide in the intracellular. MNXR22215_i, no gene assigned.
- 2 H(+) + 2 superoxide <-> hydrogen peroxide + dioxygen in the intracellular. superoxide:superoxide oxidoreductase (EC 1.15.1.1), encoded by MetaCyc_GHYT_1102_MONOMER. KEGG R00275.
- 4 H2O + 4 elemental sulfur + dioxygen <-> 4 H(+) + 2 HSO(3)(-) + 2 hydrogen sulfide in the intracellular. MNXR36701_i (EC 1.13.11.55), encoded by MetaCyc_GHYT_393_MONOMER.
- 4 H2O + 5 elemental sulfur + dioxygen <-> 3 H(+) + trioxidosulfanidosulfate(1-) + HSO(3)(-) + 2 hydrogen sulfide in the intracellular. MNXR37777_i, encoded by MetaCyc_GHYT_393_MONOMER.
- H(+) + HSO(3)(-) <-> HSO(3)(-) in the intracellular. MNXR23192_i, no gene assigned.
- 3 H2O + [DsrC] persulfide <-> HSO(3)(-) + a DsrC protein with an intramolecular disulfide bond in the intracellular. MNXR21811_i (EC 1.8.99.1), no gene assigned.
- dioxygen + Cl(-) <-> chlorite in the intracellular. chloride:oxygen oxidoreductase (EC 1.13.11.49), encoded by MetaCyc_GHYT_2114_MONOMER. KEGG R05721.
- 2 H2O + chlorite + an oxidized electron acceptor <-> H(+) + perchlorate + AH2 in the intracellular. MNXR62396_i (EC 1.97.1.-), encoded by MetaCyc_GHYT_3454_MONOMER.
- pyruvate + AH2 <-> (R)-lactate + an oxidized electron acceptor in the intracellular. (R)-2-hydroxy-acid:acceptor 2-oxidoreductase (EC 1.1.99.6), encoded by MetaCyc_GHYT_1935_MONOMER. KEGG R00297.
- H(+) + H2O + chlorite + an oxidized electron acceptor <-> AH2 + chlorate in the intracellular. Chlorite:acceptor oxidoreductase (EC 1.97.1.1), no gene assigned. KEGG R03575.
- pyruvate + AH2 <-> (S)-lactate + an oxidized electron acceptor in the intracellular. MNXR62000_i, no gene assigned.
- 2 H2O + linoleate + an oxidized electron acceptor <-> AH2 + oleate + dioxygen in the intracellular. MNXR58323_i (EC 1.14.19.-, 1.14.19.6), encoded by MetaCyc_GHYT_1030_MONOMER or MetaCyc_GHYT_1076_MONOMER.
- H2O + an all-trans-retinyl ester <-> oleate + all-trans-retinol in the intracellular. MNXR22237_i (EC 3.1.1.1), encoded by MetaCyc_GHYT_2956_MONOMER.
- diphosphate(3-) + AMP + oleoyl-CoA(4-) <-> CoA + ATP + oleate in the intracellular. MNXR2010_i (EC 6.2.1.3), encoded by MetaCyc_GHYT_1347_MONOMER or MetaCyc_GHYT_2086_MONOMER or MetaCyc_GHYT_3329_MONOMER or MetaCyc_GHYT_3393_MONOMER.
- diphosphate(3-) + AMP + acyl-CoA <-> CoA + ATP + oleate in the intracellular. MNXR22988_i (EC 6.2.1.3), encoded by MetaCyc_GHYT_1347_MONOMER or MetaCyc_GHYT_2086_MONOMER or MetaCyc_GHYT_3329_MONOMER or MetaCyc_GHYT_3393_MONOMER.
- H2O + a dietary all-trans-retinyl ester <-> oleate + all-trans-retinol in the intracellular. MNXR62631_i (EC 3.1.1.3), encoded by MetaCyc_GHYT_36_MONOMER.
- 2 H(+) + dioxygen + L-tryptophan zwitterion <-> N-formylkynurenine in the intracellular. MNXR37809_i (EC 1.13.11.11, 1.13.11.52), no gene assigned.
- 2 H(+) + 2 a reduced cytochrome c-553 + pyruvate <-> 2 an oxidized cytochrome c-553 + (R)-lactate in the intracellular. MNXR61446_i (EC 1.1.2.5), encoded by MetaCyc_GHYT_244_MONOMER or MetaCyc_GHYT_1844_MONOMER.
- pyruvate + an electron-transfer-related quinol <-> an electron-transfer-related quinone + (R)-lactate in the intracellular. MNXR49244_i (EC 1.1.5.-), encoded by MetaCyc_GHYT_244_MONOMER or MetaCyc_GHYT_1844_MONOMER.
- 2 H(+) + S-adenosyl-L-methionine + cobalt-precorrin-7 <-> CO(2) + S-adenosyl-L-homocysteine + cobalt-precorrin-8x in the intracellular. MNXR9219_i (EC 2.1.1.196), encoded by MetaCyc_GHYT_2332_MONOMER.
- cobalt-precorrin-8x <-> cobyrinate in the intracellular. MNXR37818_i, encoded by MetaCyc_GHYT_2334_MONOMER.
- S-adenosyl-L-homocysteine + a protein c-terminal s-farnesyl-l-cysteine methyl ester <-> S-adenosyl-L-methionine + a protein c-terminal S-farnesyl-L-cysteine in the intracellular. MNXR19339_i (EC 2.1.1.100), encoded by MetaCyc_GHYT_613_MONOMER or MetaCyc_GHYT_1212_MONOMER.
- H(+) + S-adenosyl-L-homocysteine + cobalt-precorrin-3 <-> S-adenosyl-L-methionine + cobalt-precorrin-2 in the intracellular. MNXR37815_i (EC 2.1.1.151), encoded by MetaCyc_GHYT_2331_MONOMER.
- N7-methylguanine527 in 16S rRNA + S-adenosyl-L-homocysteine <-> guanine527 in 16S rRNA + S-adenosyl-L-methionine in the intracellular. MNXR21572_i (EC 2.1.1.170), encoded by MetaCyc_GHYT_3582_MONOMER.
- H(+) + 5-methyluracil1939 in 23S rRNA + S-adenosyl-L-homocysteine <-> uracil1939 in 23S rRNA + S-adenosyl-L-methionine in the intracellular. MNXR57400_i (EC 2.1.1.190), encoded by MetaCyc_GHYT_2704_MONOMER.
- H(+) + pyruvate + a [pyruvate dehydrogenase E2 protein] N6-lipoyl-L-lysine <-> CO(2) + a [pyruvate dehydrogenase E2 protein] N6-S-acetyldihydrolipoyl-L-lysine in the intracellular. MNXR24112_i (EC 1.2.4.1), encoded by MetaCyc_GHYT_1722_MONOMER or MetaCyc_GHYT_1723_MONOMER or MetaCyc_GHYT_2809_MONOMER or MetaCyc_GHYT_2810_MONOMER.
- Thiamine diphosphate + a [pyruvate dehydrogenase E2 protein] N6-S-acetyldihydrolipoyl-L-lysine <-> a [pyruvate dehydrogenase E2 protein] N6-lipoyl-L-lysine + 2-Hydroxyethyl-ThPP in the intracellular. MNXR62612_i, encoded by MetaCyc_GHYT_1722_MONOMER or MetaCyc_GHYT_1723_MONOMER or MetaCyc_GHYT_2809_MONOMER or MetaCyc_GHYT_2810_MONOMER.
- pyruvate + 2-Hydroxyethyl-ThPP <-> H(+) + 2-acetyllactate + Thiamine diphosphate in the intracellular. 2-Acetolactate pyruvate-lyase (carboxylating) (EC 2.2.1.6), encoded by Sulac_2965 or Sulac_2969. KEGG R03050, R04672.
- 2 H(+) + 2 ferrocytochrome b-561 + CO(2) <-> 2 ferricytochrome b-561 + H2O + carbon monoxide in the intracellular. MNXR61462_i (EC 1.2.2.4), encoded by MetaCyc_GHYT_510_MONOMER or MetaCyc_GHYT_512_MONOMER or MetaCyc_GHYT_1020_MONOMER or MetaCyc_GHYT_1357_MONOMER or MetaCyc_GHYT_2248_MONOMER.
- H(+) + 1-carboxylatovinyl carboxylatophosphonate(3-) <-> CO(2) + 3-[hydroxy(oxido)phosphoranyl]pyruvate(2-) in the intracellular. 1-Carboxyvinyl carboxyphosphonate phosphorylmutase (decarboxylating) (EC 2.7.8.23), encoded by MetaCyc_GHYT_2202_MONOMER. KEGG R05165.
- H(+) + a 2-oxocarboxylate <-> CO(2) + aldehyde in the intracellular. 2-oxo-acid carboxy-lyase (aldehyde-forming) (EC 4.1.1.1), encoded by MetaCyc_GHYT_3276_MONOMER. KEGG R00636.
- 2 H(+) + L-2-amino-3-oxobutanoate <-> ammonioacetone + CO(2) in the intracellular. R03758 (EC 1.1.1.103), no gene assigned. KEGG R03758.
- 2 H(+) + urea-1-carboxylate + ADP + phosphate <-> urea + CO(2) + H2O + ATP in the intracellular. MNXR11510_i (EC 6.3.4.6), encoded by MetaCyc_GHYT_1028_MONOMER.
- H(+) + urea + L-canaline <-> L-canavanine + H2O in the intracellular. MNXR22554_i (EC 3.5.3.1), encoded by MetaCyc_GHYT_362_MONOMER.
- L-canavanine + fumarate(2-) <-> canavaninosuccinate in the intracellular. MNXR22505_i (EC 4.3.2.1), encoded by MetaCyc_GHYT_879_MONOMER.
- H(+) + isobutyryl-CoA + FAD <-> H(+) + FADH2 + methylacrylyl-CoA in the intracellular. MNXR62024_i (EC 1.3.8.-), encoded by MetaCyc_GHYT_1292_MONOMER.
- H2O + methylacrylyl-CoA <-> 3-hydroxy-2-methylpropanoyl-CoA(4-) in the intracellular. MNXR62029_i (EC 4.2.1.17), encoded by MetaCyc_GHYT_95_MONOMER or MetaCyc_GHYT_139_MONOMER or MetaCyc_GHYT_1297_MONOMER or MetaCyc_GHYT_1857_MONOMER or MetaCyc_GHYT_1880_MONOMER or MetaCyc_GHYT_3006_MONOMER or MetaCyc_GHYT_3368_MONOMER.
- H(+) + CoA + 3-hydroxy-2-isobutyrate <-> 3-hydroxy-2-methylpropanoyl-CoA(4-) + H2O in the intracellular. 3-Hydroxy-2-methylpropanoyl-CoA hydrolase (EC 3.1.2.4), encoded by MetaCyc_GHYT_1857_MONOMER. KEGG R03352.
- phytenate: C20H37O2 + ATP + CoA <-> phytenoyl-CoA: C41H68N7O17P3S + AMP + diphosphate(3-) in the intracellular. RXN66-480, encoded by MetaCyc_GHYT_1347_MONOMER or MetaCyc_GHYT_2086_MONOMER or MetaCyc_GHYT_3329_MONOMER or MetaCyc_GHYT_3393_MONOMER.
- diphosphate(3-) + AMP + OPC8-CoA <-> CoA + ATP + 3-oxo-2-(cis-2'-pentenyl)-cyclopentane-1-octanoate in the intracellular. MNXR37323_i (EC 6.2.1.-), no gene assigned.
- a biotinylated [BCCP monomer] + diphosphate(3-) + AMP <-> a [biotin-carboxyl-carrier protein monomer] + ATP + biotin in the intracellular. MNXR20176_i (EC 6.3.4.15), encoded by MetaCyc_GHYT_222_MONOMER or MetaCyc_GHYT_1435_MONOMER or MetaCyc_GHYT_2610_MONOMER or MetaCyc_GHYT_2928_MONOMER or MetaCyc_GHYT_2930_MONOMER.
- diphosphate(3-) + (Z)-15-tetracosenoyl-CoA + AMP <-> CoA + ATP + nervonate in the intracellular. MNXR55353_i (EC 6.2.1.3), encoded by MetaCyc_GHYT_1347_MONOMER or MetaCyc_GHYT_2086_MONOMER or MetaCyc_GHYT_3329_MONOMER or MetaCyc_GHYT_3393_MONOMER.
- pristanate + CoA + ATP <-> pristanoyl-CoA + diphosphate(3-) + AMP in the intracellular. RXN66-484, encoded by MetaCyc_GHYT_1347_MONOMER or MetaCyc_GHYT_2086_MONOMER or MetaCyc_GHYT_3329_MONOMER or MetaCyc_GHYT_3393_MONOMER.
- ATP + messenger RNA <-> diphosphate(3-) + messenger RNA in the intracellular. MNXR62071_i (EC 2.7.7.19), encoded by MetaCyc_GHYT_360_MONOMER.
- diphosphate(3-) + RNA <-> RNA + ribonucleoside triphosphate in the intracellular. MNXR14612_i (EC 2.7.7.48, 2.7.7.6), encoded by MetaCyc_GHYT_142_MONOMER or MetaCyc_GHYT_302_MONOMER or MetaCyc_GHYT_303_MONOMER or MetaCyc_GHYT_338_MONOMER.
- RNA + H2O <-> a 3' phosphooligonucleotide + a 3'-phosphomononucleotide in the intracellular. MNXR61663_i (EC 3.1.27.3, 3.1.27.4), encoded by MetaCyc_GHYT_3073_MONOMER or MetaCyc_GHYT_1179_MONOMER.
- RNA + H2O <-> a 3' phosphooligonucleotide + nucleoside 3'-phosphate in the intracellular. MNXR61660_i (EC 3.1.27.1, 3.1.27.5), encoded by MetaCyc_GHYT_1179_MONOMER.
- RNA + ribonucleoside diphosphate <-> RNA + phosphate in the intracellular. MNXR17217_i (EC 2.7.7.56, 2.7.7.8), encoded by MetaCyc_GHYT_777_MONOMER or MetaCyc_GHYT_1942_MONOMER.
- H2O + ribonucleoside triphosphate <-> 2 H(+) + ribonucleoside diphosphate + phosphate in the intracellular. NTP phosphohydrolase (EC 3.6.1.15, 3.6.4.13), encoded by MetaCyc_GHYT_778_MONOMER. KEGG R02319.
- H(+) + ATP + ribonucleoside diphosphate <-> ribonucleoside triphosphate + ADP in the intracellular. ATP:nucleoside-diphosphate phosphotransferase (EC 2.7.4.6), encoded by MetaCyc_GHYT_2010_MONOMER. KEGG R00331.
- diphosphate(3-) + AMP + octanoyl-CoA(4-) <-> CoA + ATP + octanoate in the intracellular. MNXR2041_i (EC 6.2.1.2, 6.2.1.3), encoded by MetaCyc_GHYT_1347_MONOMER or MetaCyc_GHYT_2086_MONOMER or MetaCyc_GHYT_3329_MONOMER or MetaCyc_GHYT_3393_MONOMER.
- diphosphate(3-) + AMP + eicosapentaenoyl-CoA <-> CoA + all-cis-5,8,11,14,17-icosapentaenoate + ATP in the intracellular. MNXR62726_i (EC 6.2.1.3), encoded by MetaCyc_GHYT_1347_MONOMER or MetaCyc_GHYT_2086_MONOMER or MetaCyc_GHYT_3329_MONOMER or MetaCyc_GHYT_3393_MONOMER.
- 2 H(+) + 3-oxocholest-4-en-26-oate + CoA + ATP <-> diphosphate(3-) + AMP + 3-oxocholest-4-en-26-oyl-CoA in the intracellular. MNXR62670_i (EC 6.2.1.3), encoded by MetaCyc_GHYT_1347_MONOMER or MetaCyc_GHYT_2086_MONOMER or MetaCyc_GHYT_3329_MONOMER or MetaCyc_GHYT_3393_MONOMER.
- diphosphate(3-) + AMP + α-linolenoyl-CoA <-> CoA + ATP + alpha-linolenate in the intracellular. MNXR55347_i (EC 6.2.1.3), encoded by MetaCyc_GHYT_1347_MONOMER or MetaCyc_GHYT_2086_MONOMER or MetaCyc_GHYT_3329_MONOMER or MetaCyc_GHYT_3393_MONOMER.
- a carboxy-adenylated small subunit of molybdopterin synthase + diphosphate(3-) <-> a small subunit of molybdopterin synthase + ATP in the intracellular. MNXR21418_i (EC 2.7.7.80), no gene assigned.
- 2 diphosphate(3-) + c-di-GMP(2-) <-> 2 GTP in the intracellular. GTP:GTP guanylyltransferase (EC 2.7.7.65), encoded by MetaCyc_GHYT_578_MONOMER or MetaCyc_GHYT_1211_MONOMER or MetaCyc_GHYT_2143_MONOMER or MetaCyc_GHYT_2874_MONOMER. KEGG R08057.
- diphosphate(3-) + AMP + 3-[(3aS,4S,7aS)-7a-methyl-1,5-dioxo-octahydro-1H-inden-4-yl]propanoyl-CoA <-> CoA + ATP + 9,17-dioxo-1,2,3,4,10,19-hexanorandrostan-5-oate in the intracellular. MNXR22341_i (EC 6.2.1.3), encoded by MetaCyc_GHYT_1347_MONOMER or MetaCyc_GHYT_2086_MONOMER or MetaCyc_GHYT_3329_MONOMER or MetaCyc_GHYT_3393_MONOMER.
- diphosphate(3-) + AMP + a 3-methyl-branched 2,3,4-saturated fatty acyl-CoA <-> CoA + ATP + a 3-methyl-branched 2,3,4-saturated fatty acid in the intracellular. MNXR64141_i (EC 6.2.1.-), encoded by MetaCyc_GHYT_1347_MONOMER or MetaCyc_GHYT_2086_MONOMER or MetaCyc_GHYT_3329_MONOMER or MetaCyc_GHYT_3393_MONOMER.
- diphosphate(3-) + AMP + linoleoyl-CoA(4-) <-> CoA + linoleate + ATP in the intracellular. MNXR2015_i (EC 6.2.1.3), encoded by MetaCyc_GHYT_1347_MONOMER or MetaCyc_GHYT_2086_MONOMER or MetaCyc_GHYT_3329_MONOMER or MetaCyc_GHYT_3393_MONOMER.
- a 2-methyl branched 2,3,4-saturated fatty acid: + CoA + ATP <-> a 2-methyl branched 2,3,4-saturated fatty acyl-CoA: + diphosphate(3-) + AMP in the intracellular. RXN66-483, encoded by MetaCyc_GHYT_1347_MONOMER or MetaCyc_GHYT_2086_MONOMER or MetaCyc_GHYT_3329_MONOMER or MetaCyc_GHYT_3393_MONOMER.
- caprate + CoA + ATP <-> diphosphate(3-) + AMP + decanoyl-CoA in the intracellular. MNXR1994_i (EC 6.2.1.3), encoded by MetaCyc_GHYT_1347_MONOMER or MetaCyc_GHYT_2086_MONOMER or MetaCyc_GHYT_3329_MONOMER or MetaCyc_GHYT_3393_MONOMER.